A KEGG organism pathway
Organism: Thalassoporum mexicanum (Prokaryotes > Bacteria > Cyanobacteriota > Thalassoporum)
Genes are placed on KEGG's reference pathway by orthology. The organism may not use every step.

[Genes]
* Pse7367_0155: o-succinylbenzoate--CoA ligase [K01897; EC 6.2.1.3]
* Pse7367_0398: superoxide dismutase copper/zinc binding protein [K04565; EC 1.15.1.1]
* Pse7367_0596: Manganese/iron superoxide dismutase [K04564; EC 1.15.1.1]
* Pse7367_2813: Manganese/iron superoxide dismutase [K04564; EC 1.15.1.1]
* Pse7367_1629: Phytanoyl-CoA dioxygenase

Name of this pathway: Peroxisome - Thalassoporum mexicanum
KEGG pathway pseu04146
Class: Cellular Processes > Transport and catabolism
